cell > motility > eukaryotes > axonemal dyneins > inner arm > monomeric species;cell > organisation > cytoskeleton > actin
Chlamydomonas reinhardtii, MapMan bin assignment (MapMan 3, JGI v5.5)

Parent bin: cell > motility > eukaryotes > axonemal dyneins > inner arm > monomeric species;cell > organisation > cytoskeleton
Child terms with annotated genes: cell > motility > eukaryotes > axonemal dyneins > inner arm > monomeric species;cell > organisation > cytoskeleton > actin > Actin;cell (1)

cell > motility > eukaryotes > axonemal dyneins > inner arm > monomeric species;cell > organisation > cytoskeleton > actin > Actin;cell (1):
CHLRE_13g603700v5
